Organism: Vibrio ouci. Proteins placed by automatic annotation (unreviewed entries).

Member: D-glycero-beta-D-manno-heptose 1-phosphate adenylyltransferase (EC 2.7.7.70); D-glycero-beta-D-manno-heptose-7-phosphate kinase (EC 2.7.1.167). Genes: hldE (ELS82_10395, A0A4Y8WFN3)
  D-glycero-beta-D-manno-heptose 1-phosphate + ATP + H(+) = ADP-D-glycero-beta-D-manno-heptose + diphosphate [RHEA:27465]
  D-glycero-beta-D-manno-heptose 7-phosphate + ATP = D-glycero-beta-D-manno-heptose 1,7-bisphosphate + ADP + H(+) [RHEA:27473]
Member: lipid IVA 3-deoxy-D-manno-octulosonic acid transferase (EC 2.4.99.12). Genes: ELS82_03200 (A0A4Y8WJH2)
  lipid IVA (E. coli) + CMP-3-deoxy-beta-D-manno-octulosonate = alpha-Kdo-(2->6)-lipid IVA (E. coli) + CMP + H(+) [RHEA:28066]
Member: 3-deoxy-D-manno-octulosonic acid kinase (EC 2.7.1.166). Genes: kdkA (ELS82_03220, A0A4Y8WJ64)
  an alpha-Kdo-(2->6)-lipid IVA + ATP = a 4-O-phospho-alpha-Kdo-(2->6)-lipid IVA + ADP + H(+) [RHEA:74271]

Pathway: LPS core biosynthesis (bacterial outer membrane biogenesis) in Vibrio ouci.
